# Histidine metabolism - Secundilactobacillus paracollinoides
KEGG pathway lpd00340
Organism: Secundilactobacillus paracollinoides (Prokaryotes > Bacteria > Bacilli > Secundilactobacillus)
Projected from a reference pathway through KEGG orthologs, so not all of it need apply to this organism.
Class: Metabolism > Amino acid metabolism

Histidine biosynthesis, PRPP => histidine (module M00026, complete in this genome)
(1) 5-Phospho-alpha-D-ribose 1-diphosphate <=> 1-(5-Phospho-D-ribosyl)-ATP. 1-(5-Phospho-D-ribosyl)-ATP + Diphosphate <=> ATP + 5-Phospho-alpha-D-ribose 1-diphosphate (R01071, EC 2.4.2.17). Catalysed by ATP phosphoribosyltransferase: AYR62_10690; ATP phosphoribosyltransferase regulatory subunit: AYR62_10695.
(2) 1-(5-Phospho-D-ribosyl)-ATP => Phosphoribosyl-AMP. 1-(5-Phospho-D-ribosyl)-ATP + H2O <=> Phosphoribosyl-AMP + Diphosphate (R04035, EC 3.6.1.31). Catalysed by phosphoribosyl-ATP pyrophosphohydrolase: AYR62_10655.
(3) Phosphoribosyl-AMP => 5-(5-Phospho-D-ribosylaminoformimino)-1-(5-phosphoribosyl)-imidazole-4-carboxamide. Phosphoribosyl-AMP + H2O <=> 5-(5-Phospho-D-ribosylaminoformimino)-1-(5-phosphoribosyl)-imidazole-4-carboxamide (R04037, EC 3.5.4.19). Catalysed by phosphoribosyl-AMP cyclohydrolase: AYR62_10660.
(4) 5-(5-Phospho-D-ribosylaminoformimino)-1-(5-phosphoribosyl)-imidazole-4-carboxamide <=> N-(5'-Phospho-D-1'-ribulosylformimino)-5-amino-1-(5''-phospho-D-ribosyl)-4-imidazolecarboxamide (R04640, EC 5.3.1.16). Catalysed by phosphoribosylformimino-5-aminoimidazole carboxamide ribotide isomerase: AYR62_10670.
(5) N-(5'-Phospho-D-1'-ribulosylformimino)-5-amino-1-(5''-phospho-D-ribosyl)-4-imidazolecarboxamide => D-erythro-1-(Imidazol-4-yl)glycerol 3-phosphate. N-(5'-Phospho-D-1'-ribulosylformimino)-5-amino-1-(5''-phospho-D-ribosyl)-4-imidazolecarboxamide + L-Glutamine <=> D-erythro-1-(Imidazol-4-yl)glycerol 3-phosphate + 1-(5'-Phosphoribosyl)-5-amino-4-imidazolecarboxamide + L-Glutamate (R04558, EC 4.3.2.10). Catalysed by imidazole glycerol-phosphate synthase subunit HisF: AYR62_10665; imidazole glycerol-phosphate synthase subunit HisH: hisH (AYR62_10675).
(6) D-erythro-1-(Imidazol-4-yl)glycerol 3-phosphate => 3-(Imidazol-4-yl)-2-oxopropyl phosphate. D-erythro-1-(Imidazol-4-yl)glycerol 3-phosphate <=> 3-(Imidazol-4-yl)-2-oxopropyl phosphate + H2O (R03457, EC 4.2.1.19). Catalysed by imidazoleglycerol-phosphate dehydratase: hisB (AYR62_10680).
(7) 3-(Imidazol-4-yl)-2-oxopropyl phosphate <=> L-Histidinol phosphate. L-Histidinol phosphate + 2-Oxoglutarate <=> 3-(Imidazol-4-yl)-2-oxopropyl phosphate + L-Glutamate (R03243, EC 2.6.1.9). Catalysed by histidinol-phosphate aminotransferase: AYR62_10650.
(8) L-Histidinol phosphate => L-Histidinol. L-Histidinol phosphate + H2O <=> L-Histidinol + Orthophosphate (R03013, EC 3.1.3.15). Catalysed by histidinol-phosphatase (PHP family): AYR62_10700.
(9) L-Histidinol => L-Histidinal. L-Histidinol + NAD+ <=> L-Histidinal + NADH + H+ (R03012, EC 1.1.1.23). Catalysed by histidinol dehydrogenase: AYR62_10685.
(10) L-Histidinal => L-Histidine. L-Histidinal + H2O + NAD+ <=> L-Histidine + NADH + H+ (R01163, EC 1.1.1.23). Catalysed by histidinol dehydrogenase: AYR62_10685.

Further reactions
Urocanate => Dihydrourocanate. Dihydrourocanate + Acceptor <=> Urocanate + Reduced acceptor (R10330, EC 1.3.99.33). Catalysed by urocanate reductase: AYR62_12100.

Modules complete in this genome
Histidine biosynthesis, PRPP => histidine (M00026)
